# Pinene, camphor and geraniol degradation - Simplicispira suum
KEGG pathway simp00907
Organism: Simplicispira suum (Prokaryotes > Bacteria > Betaproteobacteria > Simplicispira)
Derived from the reference map by orthology, which does not show that the pathway is active here.
Class: Metabolism > Metabolism of terpenoids and polyketides

## Reactions
  Geranoyl-CoA => 3-(4-Methylpent-3-en-1-yl)pent-2-enedioyl-CoA. ATP + Geranoyl-CoA + HCO3- <=> ADP + Orthophosphate + 3-(4-Methylpent-3-en-1-yl)pent-2-enedioyl-CoA (R03494, EC 6.4.1.5). Catalysed by geranyl-CoA carboxylase alpha subunit: C6571_04750, C6571_17640; geranyl-CoA carboxylase beta subunit: C6571_04760, C6571_17625.
  3-(4-Methylpent-3-en-1-yl)pent-2-enedioyl-CoA => 3-Hydroxy-3-(4-methylpent-3-en-1-yl)glutaryl-CoA. 3-Hydroxy-3-(4-methylpent-3-en-1-yl)glutaryl-CoA <=> 3-(4-Methylpent-3-en-1-yl)pent-2-enedioyl-CoA + H2O (R03493, EC 4.2.1.57). Catalysed by isohexenylglutaconyl-CoA hydratase: C6571_17635.
  3-Hydroxy-3-(4-methylpent-3-en-1-yl)glutaryl-CoA => 7-Methyl-3-oxo-6-octenoyl-CoA. 3-Hydroxy-3-(4-methylpent-3-en-1-yl)glutaryl-CoA <=> 7-Methyl-3-oxo-6-octenoyl-CoA + Acetate (R08090, EC 4.1.3.4). Catalysed by hydroxymethylglutaryl-CoA lyase: C6571_10405.
  7-Methyl-3-oxo-6-octenoyl-CoA => 5-Methylhex-4-enoyl-CoA. 7-Methyl-3-oxo-6-octenoyl-CoA + CoA <=> 5-Methylhex-4-enoyl-CoA + Acetyl-CoA (R08091, EC 2.3.1.16). Catalysed by acetyl-CoA acyltransferase: C6571_04885, C6571_08410, C6571_16385.
  (2E)-5-Methylhexa-2,4-dienoyl-CoA => 3-Hydroxy-5-methylhex-4-enoyl-CoA. (2E)-5-Methylhexa-2,4-dienoyl-CoA + H2O <=> 3-Hydroxy-5-methylhex-4-enoyl-CoA (R08093, EC 4.2.1.17). Catalysed by enoyl-CoA hydratase: C6571_11115; 3-hydroxyacyl-CoA dehydrogenase / enoyl-CoA hydratase / 3-hydroxybutyryl-CoA epimerase: C6571_04840, C6571_17260.
  3-Hydroxy-5-methylhex-4-enoyl-CoA => 5-Methyl-3-oxo-4-hexenoyl-CoA. 3-Hydroxy-5-methylhex-4-enoyl-CoA + NAD+ <=> 5-Methyl-3-oxo-4-hexenoyl-CoA + NADH + H+ (R08094, EC 1.1.1.35). Catalysed by 3-hydroxyacyl-CoA dehydrogenase / enoyl-CoA hydratase / 3-hydroxybutyryl-CoA epimerase: C6571_04840, C6571_17260.
  5-Methyl-3-oxo-4-hexenoyl-CoA => 3-Methylcrotonyl-CoA. 5-Methyl-3-oxo-4-hexenoyl-CoA + CoA <=> 3-Methylcrotonyl-CoA + Acetyl-CoA (R08095, EC 2.3.1.16). Catalysed by acetyl-CoA acyltransferase: C6571_04885, C6571_08410, C6571_16385.
  cis-2-Methyl-5-isopropylhexa-2,5-dienoyl-CoA => 3-Hydroxy-2,6-dimethyl-5-methylene-heptanoyl-CoA. cis-2-Methyl-5-isopropylhexa-2,5-dienoyl-CoA + H2O <=> 3-Hydroxy-2,6-dimethyl-5-methylene-heptanoyl-CoA (R06411, EC 4.2.1.17). Catalysed by enoyl-CoA hydratase: C6571_11115; 3-hydroxyacyl-CoA dehydrogenase / enoyl-CoA hydratase / 3-hydroxybutyryl-CoA epimerase: C6571_04840, C6571_17260.
  trans-2-Methyl-5-isopropylhexa-2,5-dienoyl-CoA => 3-Hydroxy-2,6-dimethyl-5-methylene-heptanoyl-CoA. trans-2-Methyl-5-isopropylhexa-2,5-dienoyl-CoA + H2O <=> 3-Hydroxy-2,6-dimethyl-5-methylene-heptanoyl-CoA (R06412, EC 4.2.1.17). Catalysed by enoyl-CoA hydratase: C6571_11115; 3-hydroxyacyl-CoA dehydrogenase / enoyl-CoA hydratase / 3-hydroxybutyryl-CoA epimerase: C6571_04840, C6571_17260.
  Links (R)-(+)-Citronellal and Citronellate. (R)-(+)-Citronellal + NAD+ + H2O <=> Citronellate + NADH + H+ (R08087, EC 1.2.1.-). Catalysed by citronellol/citronellal dehydrogenase: C6571_17620; citronellol/citronellal dehydrogenase: C6571_16925.
  Citronellyl-CoA => Geranoyl-CoA. Citronellyl-CoA + Acceptor <=> Geranoyl-CoA + Reduced acceptor (R08089, EC 1.3.99.-). Catalysed by citronellyl-CoA dehydrogenase: C6571_04755, C6571_17630.
  Links (S)-(-)-Citronellal and Citronellate. (S)-(-)-Citronellal + NAD+ + H2O <=> Citronellate + NADH + H+ (R08096, EC 1.2.1.-). Catalysed by citronellol/citronellal dehydrogenase: C6571_17620; citronellol/citronellal dehydrogenase: C6571_16925.
  Links beta-Citronellol and (R)-(+)-Citronellal. beta-Citronellol + NAD+ <=> (R)-(+)-Citronellal + NADH + H+ (R10125, EC 1.1.1.-). Catalysed by citronellol/citronellal dehydrogenase: C6571_17620; citronellol/citronellal dehydrogenase: C6571_16925.
  Links (-)-Citronellol and (S)-(-)-Citronellal. (-)-Citronellol + NAD+ <=> (S)-(-)-Citronellal + NADH + H+ (R10126, EC 1.1.1.-). Catalysed by citronellol/citronellal dehydrogenase: C6571_17620; citronellol/citronellal dehydrogenase: C6571_16925.
